Organism: Rufibacter tibetensis. Proteins placed by automatic annotation (unreviewed entries).

Sub-pathway: UDP-alpha-D-glucuronate from UDP-alpha-D-glucose
Step 1 of 1: UDP-glucose 6-dehydrogenase (EC 1.1.1.22). Genes: DC20_13175 (A0A0P0CJU8)
  UDP-alpha-D-glucose + 2 NAD(+) + H2O = UDP-alpha-D-glucuronate + 2 NADH + 3 H(+) [RHEA:23596]

Pathway: UDP-alpha-D-glucuronate biosynthesis (nucleotide-sugar biosynthesis) in Rufibacter tibetensis.
